One subsystem of EMBL GEMs Mycobacterium obuense DSM 44075, a genome-scale metabolic model of Mycobacterium obuense DSM 44075: 79 reactions and 23 genes.
The model file names no subsystems; reactions are grouped by the subsystem or pathway that their identifiers have in BiGG, VMH, KEGG or MetaCyc, so a group may be only a fragment of its pathway.

1. 2-acyl-glycerophospho-ethanolamine acyltransferase (n-C12:0)
   2-Acyl-sn-glycero-3-phosphoethanolamine (n-C12:0) + ATP + Dodecanoate (n-C12:0) -> AMP + Phosphatidylethanolamine (didodecanoyl, n-C12:0) + Diphosphate  (cytosol)

2. 2-acyl-glycerophospho-ethanolamine acyltransferase (n-C14:0)
   2-Acyl-sn-glycero-3-phosphoethanolamine (n-C14:0) + ATP + Tetradecanoate (n-C14:0) -> AMP + Phosphatidylethanolamine (ditetradecanoyl, n-C14:0) + Diphosphate  (cytosol)

3. 2-acyl-glycerophospho-ethanolamine acyltransferase (n-C18:1)
   2-Acyl-sn-glycero-3-phosphoethanolamine (n-C18:1) + ATP + Octadecenoate (n-C18:1) -> AMP + Phosphatidylethanolamine (dioctadec-11-enoyl, n-C18:1) + Diphosphate  (cytosol)

4. 2-acyl-glycerophospho-glycerol acyltransferase (n-C12:0)
   2-Acyl-sn-glycero-3-phosphoglycerol (n-C12:0) + ATP + Dodecanoate (n-C12:0) -> AMP + Phosphatidylglycerol (didodecanoyl, n-C12:0) + Diphosphate  (cytosol)

5. 2-acyl-glycerophospho-glycerol acyltransferase (n-C14:0)
   2-Acyl-sn-glycero-3-phosphoglycerol (n-C14:0) + ATP + Tetradecanoate (n-C14:0) -> AMP + Phosphatidylglycerol (ditetradecanoyl, n-C14:0) + Diphosphate  (cytosol)

6. 2-acyl-glycerophospho-glycerol acyltransferase (n-C18:1)
   2-Acyl-sn-glycero-3-phosphoglycerol (n-C18:1) + ATP + Octadecenoate (n-C18:1) -> AMP + Phosphatidylglycerol (dioctadec-11-enoyl, n-C18:1) + Diphosphate  (cytosol)

7. Aldose reductase (acetol)
   Acetol + H+ + Nicotinamide adenine dinucleotide - reduced -> (R)-Propane-1,2-diol + Nicotinamide adenine dinucleotide  (cytosol)

8. Diacylglycerol kinase (n-C16:0), EC 2.7.1.107
   1,2-Diacyl-sn-glycerol (dihexadecanoyl, n-C16:0) + ATP -> ADP + H+ + 1,2-dihexadecanoyl-sn-glycerol 3-phosphate  (cytosol)
   Genes: WP_048423370.1

9. CDP-diacylglycerol synthetase (n-C16:0), EC 2.7.7.41
   CTP + H+ + 1,2-dihexadecanoyl-sn-glycerol 3-phosphate -> CDP-1,2-dihexadecanoylglycerol + Diphosphate  (cytosol)
   Genes: WP_046363463.1 or WP_082164184.1

10. CDPPT160
   CDP-1,2-dihexadecanoylglycerol + Myo-Inositol -> CMP + H+ + Phosphatidyl 1D myo inositol  (cytosol)
   Genes: WP_048423128.1

11. Phosphatidylglycerol synthase (n-C16:0), EC 2.7.8.5
   CDP-1,2-dihexadecanoylglycerol + Glycerol 3-phosphate -> CMP + H+ + Phosphatidylglycerophosphate (dihexadecanoyl, n-C16:0)  (cytosol)
   Genes: WP_048423636.1 or WP_048424489.1

12. Phosphatidylserine syntase (n-C16:0), EC 2.7.8.8
   CDP-1,2-dihexadecanoylglycerol + L-Serine -> CMP + H+ + Phosphatidylserine (dihexadecanoyl, n-C16:0)  (cytosol)
   Genes: WP_046364808.1

13. Phosphatidylserine decarboxylase (n-C16:0), EC 4.1.1.65
   H+ + Phosphatidylserine (dihexadecanoyl, n-C16:0) -> CO2 + Phosphatidylethanolamine (dihexadecanoyl, n-C16:0)  (cytosol)
   Genes: WP_048423436.1

14. Lysophospholipase L2 (2-acylglycerophosphotidate, n-C14:1), EC 3.1.1.5
   2-tetradec-7-enoyl-sn-glycerol 3-phosphate + H2O -> Glycerol 3-phosphate + 2 H+ + Tetradecenoate (n-C14:1)  (cytosol)

15. Glycerol-3-phosphate acyltransferase (C12:0), EC 2.3.1.15
   Dodecanoyl-ACP (n-C12:0ACP) + Glycerol 3-phosphate -> 1-dodecanoyl-sn-glycerol 3-phosphate + Acyl carrier protein  (cytosol)

16. 1-tetradecanoyl-sn-glycerol 3-phosphate O-acyltransferase (n-C12:0), EC 2.3.1.51
   1-dodecanoyl-sn-glycerol 3-phosphate + Dodecanoyl-ACP (n-C12:0ACP) -> Acyl carrier protein + 1,2-didodecanoyl-sn-glycerol 3-phosphate  (cytosol)
   Genes: WP_046362376.1

17. CDP-diacylglycerol synthetase (n-C12:0), EC 2.7.7.41
   CTP + H+ + 1,2-didodecanoyl-sn-glycerol 3-phosphate -> CDP-1,2-didodecanoylglycerol + Diphosphate  (cytosol)
   Genes: WP_082164184.1

18. CDP-Diacylglycerol pyrophostatase (n-C12:0), EC 3.6.1.26
   CDP-1,2-didodecanoylglycerol + H2O -> CMP + 2 H+ + 1,2-didodecanoyl-sn-glycerol 3-phosphate  (cytosol)

19. Glycerol-3-phosphate acyltransferase (C14:0), EC 2.3.1.15
   Glycerol 3-phosphate + Myristoyl-ACP (n-C14:0ACP) -> 1-tetradecanoyl-sn-glycerol 3-phosphate + Acyl carrier protein  (cytosol)

20. 1-tetradecanoyl-sn-glycerol 3-phosphate O-acyltransferase (n-C14:0), EC 2.3.1.51
   1-tetradecanoyl-sn-glycerol 3-phosphate + Myristoyl-ACP (n-C14:0ACP) -> Acyl carrier protein + 1,2-ditetradecanoyl-sn-glycerol 3-phosphate  (cytosol)
   Genes: WP_046362376.1

21. CDP-diacylglycerol synthetase (n-C14:0), EC 2.7.7.41
   CTP + H+ + 1,2-ditetradecanoyl-sn-glycerol 3-phosphate -> CDP-1,2-ditetradecanoylglycerol + Diphosphate  (cytosol)
   Genes: WP_082164184.1

22. CDP-Diacylglycerol pyrophostatase (n-C14:0), EC 3.6.1.26
   CDP-1,2-ditetradecanoylglycerol + H2O -> CMP + 2 H+ + 1,2-ditetradecanoyl-sn-glycerol 3-phosphate  (cytosol)

23. Glycerol-3-phosphate acyltransferase (C14:1), EC 2.3.1.15
   Glycerol 3-phosphate + Cis-tetradec-7-enoyl-[acyl-carrier protein] (n-C14:1) -> 1-tetradec-7-enoyl-sn-glycerol 3-phosphate + Acyl carrier protein  (cytosol)

24. 1-tetradec-7-enoyl-sn-glycerol 3-phosphate O-acyltransferase (n-C14:1), EC 2.3.1.51
   1-tetradec-7-enoyl-sn-glycerol 3-phosphate + Cis-tetradec-7-enoyl-[acyl-carrier protein] (n-C14:1) -> Acyl carrier protein + 1,2-ditetradec-7-enoyl-sn-glycerol 3-phosphate  (cytosol)
   Genes: WP_046362376.1

25. Glycerol-3-phosphate acyltransferase (C16:0), EC 2.3.1.15
   Glycerol 3-phosphate + Palmitoyl-ACP (n-C16:0ACP) -> 1-hexadecanoyl-sn-glycerol 3-phosphate + Acyl carrier protein  (cytosol)
   Genes: WP_046365318.1

26. 1-hexadecanoyl-sn-glycerol 3-phosphate O-acyltransferase (n-C16:0), EC 2.3.1.51
   1-hexadecanoyl-sn-glycerol 3-phosphate + Palmitoyl-ACP (n-C16:0ACP) -> Acyl carrier protein + 1,2-dihexadecanoyl-sn-glycerol 3-phosphate  (cytosol)
   Genes: WP_046362376.1 or WP_046365840.1 or WP_048423369.1 or WP_082164038.1

27. Glycerol-3-phosphate acyltransferase (C16:1), EC 2.3.1.15
   Glycerol 3-phosphate + Cis-hexadec-9-enoyl-[acyl-carrier protein] (n-C16:1) -> 1-hexadec-9-enoyl-sn-glycerol 3-phosphate + Acyl carrier protein  (cytosol)

28. 1-hexadec-7-enoyl-sn-glycerol 3-phosphate O-acyltransferase (n-C16:1), EC 2.3.1.51
   1-hexadec-9-enoyl-sn-glycerol 3-phosphate + Cis-hexadec-9-enoyl-[acyl-carrier protein] (n-C16:1) -> Acyl carrier protein + 1,2-dihexadec-9-enoyl-sn-glycerol 3-phosphate  (cytosol)
   Genes: WP_046362376.1 or WP_048423369.1

29. CDP-diacylglycerol synthetase (n-C16:1), EC 2.7.7.41
   CTP + H+ + 1,2-dihexadec-9-enoyl-sn-glycerol 3-phosphate -> CDP-1,2-dihexadec-9-enoylglycerol + Diphosphate  (cytosol)
   Genes: WP_082164184.1

30. CDP-Diacylglycerol pyrophostatase (n-C16:1), EC 3.6.1.26
   CDP-1,2-dihexadec-9-enoylglycerol + H2O -> CMP + 2 H+ + 1,2-dihexadec-9-enoyl-sn-glycerol 3-phosphate  (cytosol)

31. Glycerol-3-phosphate acyltransferase (C18:0), EC 2.3.1.15
   Glycerol 3-phosphate + Octadecanoyl-ACP (n-C18:0ACP) -> 1-octadecanoyl-sn-glycerol 3-phosphate + Acyl carrier protein  (cytosol)

32. 1-octadecanoyl-sn-glycerol 3-phosphate O-acyltransferase (n-C18:0), EC 2.3.1.51
   1-octadecanoyl-sn-glycerol 3-phosphate + Octadecanoyl-ACP (n-C18:0ACP) -> Acyl carrier protein + 1,2-dioctadecanoyl-sn-glycerol 3-phosphate  (cytosol)
   Genes: WP_046362376.1 or WP_048423369.1

33. CDP-diacylglycerol synthetase (n-C18:0), EC 2.7.7.41
   CTP + H+ + 1,2-dioctadecanoyl-sn-glycerol 3-phosphate -> CDP-1,2-dioctadecanoylglycerol + Diphosphate  (cytosol)
   Genes: WP_082164184.1

34. Phosphatidylserine syntase (n-C18:0), EC 2.7.8.8
   CDP-1,2-dioctadecanoylglycerol + L-Serine -> CMP + H+ + Phosphatidylserine (dioctadecanoyl, n-C18:0)  (cytosol)
   Genes: WP_046364808.1

35. Phosphatidylserine decarboxylase (n-C18:0), EC 4.1.1.65
   H+ + Phosphatidylserine (dioctadecanoyl, n-C18:0) -> CO2 + Phosphatidylethanolamine (dioctadecanoyl, n-C18:0)  (cytosol)
   Genes: WP_048423436.1

36. Glycerol-3-phosphate acyltransferase (C18:1), EC 2.3.1.15
   Glycerol 3-phosphate + Cis-octadec-11-enoyl-[acyl-carrier protein] (n-C18:1) -> 1-octadec-11-enoyl-sn-glycerol 3-phosphate + Acyl carrier protein  (cytosol)

37. 1-octadec-7-enoyl-sn-glycerol 3-phosphate O-acyltransferase (n-C18:1), EC 2.3.1.51
   1-octadec-11-enoyl-sn-glycerol 3-phosphate + Cis-octadec-11-enoyl-[acyl-carrier protein] (n-C18:1) -> Acyl carrier protein + 1,2-dioctadec-11-enoyl-sn-glycerol 3-phosphate  (cytosol)
   Genes: WP_046362376.1 or WP_048423369.1

38. CDP-diacylglycerol synthetase (n-C18:1), EC 2.7.7.41
   CTP + H+ + 1,2-dioctadec-11-enoyl-sn-glycerol 3-phosphate -> CDP-1,2-dioctadec-11-enoylglycerol + Diphosphate  (cytosol)
   Genes: WP_082164184.1

39. CDP-Diacylglycerol pyrophostatase (n-C18:1), EC 3.6.1.26
   CDP-1,2-dioctadec-11-enoylglycerol + H2O -> CMP + 2 H+ + 1,2-dioctadec-11-enoyl-sn-glycerol 3-phosphate  (cytosol)

40. Glycerol-3-phosphate dehydrogenase (NAD), EC 1.1.1.94
   Glycerol 3-phosphate + Nicotinamide adenine dinucleotide <-> Dihydroxyacetone phosphate + H+ + Nicotinamide adenine dinucleotide - reduced  (cytosol)
   Genes: WP_046362386.1 or WP_046366353.1 or WP_048422788.1 or WP_048423321.1 or WP_048424045.1

41. 2-acyl-glycerophospho-ethanolamine acyltransferase (n-C14:1)
   2-Acyl-sn-glycero-3-phosphoethanolamine (n-C14:1) + ATP + Tetradecenoate (n-C14:1) -> AMP + Phosphatidylethanolamine (ditetradec-7-enoyl, n-C14:1) + Diphosphate  (cytosol)

42. 2-acyl-glycerophospho-glycerol acyltransferase (n-C14:1)
   2-Acyl-sn-glycero-3-phosphoglycerol (n-C14:1) + ATP + Tetradecenoate (n-C14:1) -> AMP + Phosphatidylglycerol (ditetradec-7-enoyl, n-C14:1) + Diphosphate  (cytosol)

43. Lysophospholipase L2 (2-acylglycerophosphotidate, n-C16:1)
   2-hexadec-9-enoyl-sn-glycerol 3-phosphate + H2O -> Glycerol 3-phosphate + 2 H+ + Hexadecenoate (n-C16:1)  (cytosol)

44. 2-acyl-glycerophospho-ethanolamine acyltransferase (n-C16:1)
   2-Acyl-sn-glycero-3-phosphoethanolamine (n-C16:1) + ATP + Hexadecenoate (n-C16:1) -> AMP + Phosphatidylethanolamine (dihexadec-9enoyl, n-C16:1) + Diphosphate  (cytosol)

45. 2-acyl-glycerophospho-glycerol acyltransferase (n-C16:1)
   2-Acyl-sn-glycero-3-phosphoglycerol (n-C16:1) + ATP + Hexadecenoate (n-C16:1) -> AMP + Phosphatidylglycerol (dihexadec-9-enoyl, n-C16:1) + Diphosphate  (cytosol)

46. Lysophospholipase L2 (2-acylglycerophosphoethanolamine, n-C16:0), EC 3.1.1.5
   2-Acyl-sn-glycero-3-phosphoethanolamine (n-C16:0) + H2O -> Sn-Glycero-3-phosphoethanolamine + H+ + Hexadecanoate (n-C16:0)  (cytosol)
   Genes: WP_048424929.1

47. Glycerophosphodiester phosphodiesterase (Glycerophosphoethanolamine), EC 3.1.4.46
   Sn-Glycero-3-phosphoethanolamine + H2O -> Ethanolamine + Glycerol 3-phosphate + H+  (cytosol)
   Genes: WP_046363335.1 or WP_048422241.1

48. Lysophospholipase L2 (2-acylglycerophosphoethanolamine, n-C18:0), EC 3.1.1.5
   2-Acyl-sn-glycero-3-phosphoethanolamine (n-C18:0) + H2O -> Sn-Glycero-3-phosphoethanolamine + H+ + Octadecanoate (n-C18:0)  (cytosol)
   Genes: WP_048424929.1

49. 2-acyl-glycerophospho-glycerol acyltransferase (n-C18:0)
   2-Acyl-sn-glycero-3-phosphoglycerol (n-C18:0) + ATP + Octadecanoate (n-C18:0) -> AMP + Phosphatidylglycerol (dioctadecanoyl, n-C18:0) + Diphosphate  (cytosol)

50. Phosphatidylglycerol phosphate phosphatase (periplasm, n-C16:0), EC 3.1.3.27
   H2O + Phosphatidylglycerophosphate (dihexadecanoyl, n-C16:0) -> Phosphatidylglycerol (dihexadecanoyl, n-C16:0) + Phosphate  (periplasm)

51. Cardiolipin synthase (periplasmic, n-C16:0)
   2 Phosphatidylglycerol (dihexadecanoyl, n-C16:0) <-> Cardiolipin (tetrahexadecanoyl, n-C16:0) + Glycerol  (periplasm)
   Genes: WP_046362990.1 or WP_048423342.1

52. Cardiolipin hydrolase (periplasm, n-C16:0)
   Cardiolipin (tetrahexadecanoyl, n-C16:0) + H2O -> H+ + 1,2-dihexadecanoyl-sn-glycerol 3-phosphate + Phosphatidylglycerol (dihexadecanoyl, n-C16:0)  (periplasm)

53. Phospholipase A2 (phosphatidate, n-C16:0) (periplasm), EC 3.1.1.4
   H2O + 1,2-dihexadecanoyl-sn-glycerol 3-phosphate -> 1-hexadecanoyl-sn-glycerol 3-phosphate + H+ + Hexadecanoate (n-C16:0)  (periplasm)

54. Lysophospholipase L1 (2-acylglycerophosphotidate, n-C16:0) (periplasm), EC 3.1.1.5
   1-hexadecanoyl-sn-glycerol 3-phosphate + H2O -> Glycerol 3-phosphate + H+ + Hexadecanoate (n-C16:0)  (periplasm)

55. Phospholipase A1 (phosphatidate, n-C14:1) (periplasm), EC 3.1.1.32
   H2O + 1,2-ditetradec-7-enoyl-sn-glycerol 3-phosphate -> 2-tetradec-7-enoyl-sn-glycerol 3-phosphate + Tetradecenoate (n-C14:1)  (periplasm)

56. Phospholipase A1 (phosphatidate, n-C16:1) (periplasm)
   H2O + 1,2-dihexadec-9-enoyl-sn-glycerol 3-phosphate -> 2-hexadec-9-enoyl-sn-glycerol 3-phosphate + Hexadecenoate (n-C16:1)  (periplasm)

57. Phospholipase A1 (phosphatidylethanolamine, n-C12:0) (periplasm)
   H2O + Phosphatidylethanolamine (didodecanoyl, n-C12:0) -> 2-Acyl-sn-glycero-3-phosphoethanolamine (n-C12:0) + Dodecanoate (n-C12:0) + H+  (periplasm)

58. Phospholipase A1 (phosphatidylethanolamine, n-C14:0) (periplasm)
   H2O + Phosphatidylethanolamine (ditetradecanoyl, n-C14:0) -> 2-Acyl-sn-glycero-3-phosphoethanolamine (n-C14:0) + H+ + Tetradecanoate (n-C14:0)  (periplasm)

59. Phospholipase A1 (phosphatidylethanolamine, n-C14:1) (periplasm)
   H2O + Phosphatidylethanolamine (ditetradec-7-enoyl, n-C14:1) -> 2-Acyl-sn-glycero-3-phosphoethanolamine (n-C14:1) + H+ + Tetradecenoate (n-C14:1)  (periplasm)

60. Phospholipase A1 (phosphatidylethanolamine, n-C16:0) (periplasm), EC 3.1.1.32
   H2O + Phosphatidylethanolamine (dihexadecanoyl, n-C16:0) -> 2-Acyl-sn-glycero-3-phosphoethanolamine (n-C16:0) + H+ + Hexadecanoate (n-C16:0)  (periplasm)

61. Phospholipase A1 (phosphatidylethanolamine, n-C16:1) (periplasm)
   H2O + Phosphatidylethanolamine (dihexadec-9enoyl, n-C16:1) -> 2-Acyl-sn-glycero-3-phosphoethanolamine (n-C16:1) + H+ + Hexadecenoate (n-C16:1)  (periplasm)

62. Phospholipase A1 (phosphatidylethanolamine, n-C18:0) (periplasm), EC 3.1.1.32
   H2O + Phosphatidylethanolamine (dioctadecanoyl, n-C18:0) -> 2-Acyl-sn-glycero-3-phosphoethanolamine (n-C18:0) + H+ + Octadecanoate (n-C18:0)  (periplasm)

63. Phospholipase A1 (phosphatidylethanolamine, n-C18:1) (periplasm)
   H2O + Phosphatidylethanolamine (dioctadec-11-enoyl, n-C18:1) -> 2-Acyl-sn-glycero-3-phosphoethanolamine (n-C18:1) + H+ + Octadecenoate (n-C18:1)  (periplasm)

64. Phospholipase A1 (phosphatidylglycerol, n-C12:0) (periplasm)
   H2O + Phosphatidylglycerol (didodecanoyl, n-C12:0) -> 2-Acyl-sn-glycero-3-phosphoglycerol (n-C12:0) + Dodecanoate (n-C12:0) + H+  (periplasm)

65. Phospholipase A1 (phosphatidylglycerol, n-C14:0) (periplasm)
   H2O + Phosphatidylglycerol (ditetradecanoyl, n-C14:0) -> 2-Acyl-sn-glycero-3-phosphoglycerol (n-C14:0) + H+ + Tetradecanoate (n-C14:0)  (periplasm)

66. Phospholipase A1 (phosphatidylglycerol, n-C14:1) (periplasm)
   H2O + Phosphatidylglycerol (ditetradec-7-enoyl, n-C14:1) -> 2-Acyl-sn-glycero-3-phosphoglycerol (n-C14:1) + H+ + Tetradecenoate (n-C14:1)  (periplasm)

67. Phospholipase A1 (phosphatidylglycerol, n-C16:1) (periplasm)
   H2O + Phosphatidylglycerol (dihexadec-9-enoyl, n-C16:1) -> 2-Acyl-sn-glycero-3-phosphoglycerol (n-C16:1) + H+ + Hexadecenoate (n-C16:1)  (periplasm)

68. Phospholipase A1 (phosphatidylglycerol, n-C18:0) (periplasm)
   H2O + Phosphatidylglycerol (dioctadecanoyl, n-C18:0) -> 2-Acyl-sn-glycero-3-phosphoglycerol (n-C18:0) + H+ + Octadecanoate (n-C18:0)  (periplasm)

69. Phospholipase A1 (phosphatidylglycerol, n-C18:1) (periplasm)
   H2O + Phosphatidylglycerol (dioctadec-11-enoyl, n-C18:1) -> 2-Acyl-sn-glycero-3-phosphoglycerol (n-C18:1) + H+ + Octadecenoate (n-C18:1)  (periplasm)

70. Phospholipase A2 (phosphatidate, n-C12:0) (periplasm), EC 3.1.1.4
   H2O + 1,2-didodecanoyl-sn-glycerol 3-phosphate -> 1-dodecanoyl-sn-glycerol 3-phosphate + Dodecanoate (n-C12:0) + H+  (periplasm)

71. Lysophospholipase L1 (2-acylglycerophosphotidate, n-C12:0) (periplasm), EC 3.1.1.5
   1-dodecanoyl-sn-glycerol 3-phosphate + H2O -> Dodecanoate (n-C12:0) + Glycerol 3-phosphate + H+  (periplasm)

72. Phospholipase A2 (phosphatidate, n-C14:0) (periplasm), EC 3.1.1.4
   H2O + 1,2-ditetradecanoyl-sn-glycerol 3-phosphate -> 1-tetradecanoyl-sn-glycerol 3-phosphate + H+ + Tetradecanoate (n-C14:0)  (periplasm)

73. Lysophospholipase L1 (2-acylglycerophosphotidate, n-C14:0) (periplasm), EC 3.1.1.5
   1-tetradecanoyl-sn-glycerol 3-phosphate + H2O -> Glycerol 3-phosphate + H+ + Tetradecanoate (n-C14:0)  (periplasm)

74. Phospholipase A2 (phosphatidate, n-C18:1) (periplasm)
   H2O + 1,2-dioctadec-11-enoyl-sn-glycerol 3-phosphate -> 1-octadec-11-enoyl-sn-glycerol 3-phosphate + H+ + Octadecenoate (n-C18:1)  (periplasm)

75. Lysophospholipase L1 (2-acylglycerophosphotidate, n-C18:1) (periplasm)
   1-octadec-11-enoyl-sn-glycerol 3-phosphate + H2O -> Glycerol 3-phosphate + H+ + Octadecenoate (n-C18:1)  (periplasm)

76. CDP-Diacylglycerol pyrophostatase (C16:0, C19:0)
   H2O + Cdp diacylglycerol (C16:0, C19:0) -> CMP + 2 H+ + 1,2-sn-glycerol 3-phosphate  (cytosol)

77. CDP-diacylglycerol synthetase (C16:0, C19:0)
   CTP + H+ + 1,2-sn-glycerol 3-phosphate -> Diphosphate + Cdp diacylglycerol (C16:0, C19:0)  (cytosol)
   Genes: WP_046363463.1

78. CDAPPA190
   H2O + Cdp diacylglycerol (C19:0, C19:0) -> CMP + 2 H+ + 1,2-sn-glycerol 3-phosphate  (cytosol)

79. DASYN190190
   CTP + H+ + 1,2-sn-glycerol 3-phosphate -> Diphosphate + Cdp diacylglycerol (C19:0, C19:0)  (cytosol)
   Genes: WP_046363463.1

Subsystem: Glycerophospholipid metabolism